Tetrahydrofolate biosynthesis in Pseudobacteroides cellulosolvens ATCC 35603 = DSM 2933

Class: Cofactor biosynthesis. Proteins placed by automatic annotation (unreviewed entries).

Sub-pathway: 2-amino-4-hydroxy-6-hydroxymethyl-7,8-dihydropteridine diphosphate from 7,8-dihydroneopterin triphosphate
Step 3 of 4: dihydroneopterin aldolase (EC 4.1.2.25). Genes: Bccel_2689 (A0A0L6JNQ0)
  7,8-dihydroneopterin = 6-hydroxymethyl-7,8-dihydropterin + glycolaldehyde [RHEA:10540]
Step 4 of 4: 2-amino-4-hydroxy-6-hydroxymethyldihydropteridine diphosphokinase (EC 2.7.6.3). Genes: Bccel_2688 (A0A0L6JPV6)
  6-hydroxymethyl-7,8-dihydropterin + ATP = (7,8-dihydropterin-6-yl)methyl diphosphate + AMP + H(+) [RHEA:11412]

Sub-pathway: 7,8-dihydrofolate from 2-amino-4-hydroxy-6-hydroxymethyl-7,8-dihydropteridine diphosphate and 4-aminobenzoate
Step 1 of 2: dihydropteroate synthase (EC 2.5.1.15). Genes: Bccel_2690 (A0A0L6JNR5)
  (7,8-dihydropterin-6-yl)methyl diphosphate + 4-aminobenzoate = 7,8-dihydropteroate + diphosphate [RHEA:19949]

Sub-pathway: 5,6,7,8-tetrahydrofolate from 7,8-dihydrofolate
Step 1 of 1: dihydrofolate reductase (EC 1.5.1.3). Genes: Bccel_0740 (A0A0L6JIC7)
  (6S)-5,6,7,8-tetrahydrofolate + NADP(+) = 7,8-dihydrofolate + NADPH + H(+) [RHEA:15009]

Not placed at a step:
Other members. Genes: Bccel_3500 (A0A0L6JQX6)
